One subsystem of EMBL GEMs Lactobacillus hominis DSM 23910 CRBIP 24 179 type strain CRBIP 24 179, a genome-scale metabolic model of Lactobacillus hominis DSM 23910 CRBIP 24 179 type strain CRBIP 24 179: 4 reactions and 4 genes.
The model file names no subsystems; reactions are grouped by the subsystem or pathway that their identifiers have in BiGG, VMH, KEGG or MetaCyc, so a group may be only a fragment of its pathway.

- 2 ATP + L-Glutamine + H2O + Bicarbonate -> 2 ADP + Carbamoyl phosphate + L-Glutamate + 2 H+ + Phosphate in the cytosol. Carbamoyl-phosphate synthase (glutamine-hydrolysing) (EC 6.3.5.5), encoded by BN55_RS08870 [WP_008471782_1] and BN55_RS08875 [WP_008471783_1].
- H+ + Ornithine -> CO2 + Putrescine in the cytosol. Ornithine Decarboxylase (EC 4.1.1.17), encoded by BN55_RS07490 [WP_008471461_1].
- H2O + Nicotinamide adenine dinucleotide + Succinic semialdehyde -> 2 H+ + Nicotinamide adenine dinucleotide - reduced + Succinate in the cytosol. Succinate-semialdehyde dehydrogenase (NAD) (EC 1.2.1.24), encoded by BN55_RS03030 [WP_008470269_1].
- H2O + Nicotinamide adenine dinucleotide phosphate + Succinic semialdehyde -> 2 H+ + Nicotinamide adenine dinucleotide phosphate - reduced + Succinate in the cytosol. Succinate-semialdehyde dehydrogenase (NADP) (EC 1.2.1.79), encoded by BN55_RS03030 [WP_008470269_1].

Subsystem: Arginine and proline metabolism